Organism: Adhaeribacter pallidiroseus. Proteins placed by automatic annotation (unreviewed entries).

Member: alpha,alpha-trehalose-phosphate synthase (UDP-forming) (EC 2.4.1.15). Genes: AHMF7616_00405 (A0A369QF28)
  D-glucose 6-phosphate + UDP-alpha-D-glucose = alpha,alpha-trehalose 6-phosphate + UDP + H(+) [RHEA:18889]
Other members. Genes: treZ (AHMF7616_01314, A0A369QEI1)

Pathway: trehalose biosynthesis (glycan biosynthesis) in Adhaeribacter pallidiroseus.
